L-methionine biosynthesis via de novo pathway in Ruminobacter amylophilus

Class: Amino-acid biosynthesis. Proteins placed by automatic annotation (unreviewed entries).

Sub-pathway: L-homoserine from L-aspartate
Step 1 of 3: aspartate kinase (EC 2.7.2.4). Genes: SAMN02910344_01756 (A0A662ZK28)
  L-aspartate + ATP = 4-phospho-L-aspartate + ADP [RHEA:23776]
Step 1 of 3: aspartate kinase (EC 2.7.2.4); homoserine dehydrogenase (EC 1.1.1.3). Genes: SAMN02910344_01520 (A0A662ZJH5)
  L-aspartate + ATP = 4-phospho-L-aspartate + ADP [RHEA:23776]
  L-homoserine + NAD(+) = L-aspartate 4-semialdehyde + NADH + H(+) [RHEA:15757]
  L-homoserine + NADP(+) = L-aspartate 4-semialdehyde + NADPH + H(+) [RHEA:15761]
Step 2 of 3: aspartate-semialdehyde dehydrogenase (EC 1.2.1.11). Genes: asd (SAMN02910344_00836, A0A662ZG42)
  L-aspartate 4-semialdehyde + phosphate + NADP(+) = 4-phospho-L-aspartate + NADPH + H(+) [RHEA:24284]

Sub-pathway: L-methionine from L-homocysteine (MetH route)
Step 1 of 1: methionine synthase (EC 2.1.1.13). Genes: SAMN02910344_02034 (A0A662ZKW4)
  (6S)-5-methyl-5,6,7,8-tetrahydrofolate + L-homocysteine = (6S)-5,6,7,8-tetrahydrofolate + L-methionine [RHEA:11172]

Sub-pathway: O-succinyl-L-homoserine from L-homoserine
Step 1 of 1: homoserine O-succinyltransferase (EC 2.3.1.46). Genes: metAS (SAMN02910344_02035, A0A662ZJI8)
  L-homoserine + succinyl-CoA = O-succinyl-L-homoserine + CoA [RHEA:22008]

Not placed at a step:
Other members. Genes: SAMN02910344_00913 (A0A662ZHX1)
